Organism: Eragrostis curvula
Source: MapMan bin assignment (PLAZA 5.0)

Genes assigned to this bin (4):
EJB05_18377, EJB05_20614, EJB05_38612, EJB05_51471

MapMan bin: RNA biosynthesis > RNA polymerase II-dependent transcription > RNA polymerase-II phosphorylation/dephosphorylation > group-I phosphatase
Identifier: 15.3.2.2
Parent bin: RNA biosynthesis > RNA polymerase II-dependent transcription > RNA polymerase-II phosphorylation/dephosphorylation
